Terpenoid biosynthesis in Cladophialophora bantiana CBS 173.52

Class: Secondary metabolite biosynthesis. Proteins placed by automatic annotation (unreviewed entries).

Member: 4-hydroxybenzoate polyprenyltransferase (EC 2.5.1.39). Genes: Z519_08325 (A0A0D2I3G2)
  an all-trans-polyprenyl diphosphate + 4-hydroxybenzoate = a 4-hydroxy-3-(all-trans-polyprenyl)benzoate + diphosphate [RHEA:44504]
